# Sesquiterpenoid and triterpenoid biosynthesis - Pandoraea faecigallinarum
KEGG pathway pfg00909
Organism: Pandoraea faecigallinarum (Prokaryotes > Bacteria > Betaproteobacteria > Pandoraea)
Projected from a reference pathway through KEGG orthologs, so not all of it need apply to this organism.
Class: Metabolism > Metabolism of terpenoids and polyketides

Sesquiterpenoids (C15 terpenoids) are a group of terpenoids consisting of three isoprene units. They are derive from farnesyl diphosphate (FPP) and can be cyclized to produce various skeletal structures. Sesquiterpenoid biosynthesis begins with the loss of diphosphate from FPP under the action of sesquiterpene synthesis enzymes, generating an allylic cation that is highly susceptible to intramolecular attacks. Cyclization of the farnesyl cation may take place onto either of the remaining double bonds with the result that 6-, 10-, or 11-membered rings may be formed. Many sesquiterpenoids have been isolated from plants, fungi, marine organisms, and Streptomyces species. This map shows a few examples of acyclic and cyclic sesquiterpenoids.

## Reactions
* Squalene <=> Diploptene (R07322, EC 5.4.99.17). Catalysed by squalene-hopene/tetraprenyl-beta-curcumene cyclase: AB870_18055.
* Squalene => Diplopterol. Squalene + H2O <=> Diplopterol (R07323, EC 4.2.1.129). Catalysed by squalene-hopene/tetraprenyl-beta-curcumene cyclase: AB870_18055.

## Compounds on the reference map, across all species
trans,trans-Farnesyl diphosphate; Squalene; (S)-2,3-Epoxysqualene; (2E,6E)-Farnesol; Pentalenene; Trichodiene; Aristolochene; (2Z,6E)-Farnesol; Presqualene diphosphate; 2-trans,6-trans-Farnesal; PR-toxin; Nivalenol; Tetrahymanol; Diplopterol; Diploptene; delta-Cadinene; Gossypol; alpha-Amyrin; beta-Amyrin; Lupeol; Taraxerol; Costunolide; Capsidiol; beta-Caryophyllene; alpha-Farnesene; beta-Farnesene; Germacrene B; Humulene; Longifolene; Nerolidol; beta-Selinene; Solavetivone; Vetispiradiene; Amorpha-4,11-diene; (+)-Germacrene A; (-)-Germacrene D; (1E,4S,5E,7R)-Germacra-1(10),5-dien-11-ol; (+)-epi-Isozizaene; Geosmin; (S)-beta-Bisabolene; gamma-Bisabolene; gamma-Humulene; (+)-Valencene; (5S)-Albaflavenol; Albaflavenone; (5R)-Albaflavenol; 8-epi-Cedrol; Germacra-1(10),4,11(13)-trien-12-ol; Germacrene A acid; 5-Epiaristolochene; Solavetivol; 24-Hydroxy-beta-amyrin; (+)-alpha-Santalene; (+)-alpha-Barbatene; (+)-delta-Selinene; (3R,6E)-Nerolidol; Germacrene C; (E)-gamma-Bisabolene; (E)-alpha-Bisabolene; (S)-beta-Macrocarpene; cis-Muurola-3,5-diene; Patchoulol; Isomultiflorenol; Cucurbitadienol; Protostadienol; Arabidiol; Dammarenediol-II; Thalianol; Germanicol; Dammara-20,24-diene; Camelliol C; Lupan-3beta,20-diol; (+)-beta-Chamigrene; Parkeol; Pentalen-13-al; (+)-beta-Caryophyllene; (+)-Caryolan-1-ol; 7-epi-alpha-Selinene; 5-epi-alpha-Selinene; Avermitilol; Achilleol B; alpha-seco-Amyrin; Marneral; beta-seco-Amyrin; Tirucalla-7,24-dien-3beta-ol; Baruol; (E)-2-epi-beta-Caryophyllene; (+)-epi-alpha-Bisabolol; (+)-Thujopsene

## Related pathways
* Terpenoid backbone biosynthesis
